Organism: Hordeum vulgare
Source: MapMan bin assignment (PLAZA 5.0)

Genes assigned to this bin (1):
- Horvu_MOREX_6H01G220900

MapMan bin: Lipid metabolism > fatty acid biosynthesis > mitochondrial fatty acid synthase (mtFAS) system > ketoacyl-ACP synthase (mtKAS)
Identifier: 5.1.5.5
Parent bin: Lipid metabolism > fatty acid biosynthesis > mitochondrial fatty acid synthase (mtFAS) system
